L-valine biosynthesis in Microbacterium aerolatum

Class: Amino-acid biosynthesis. Proteins placed by automatic annotation (unreviewed entries).

Sub-pathway: L-valine from pyruvate
Step 1 of 4: acetolactate synthase (EC 2.2.1.6). Genes: MAE01_03920 (A0A511AB37), ilvH (MAE01_03930, A0A511AGR1)
  2 pyruvate + H(+) = (2S)-2-acetolactate + CO2 [RHEA:25249]
Step 2 of 4: ketol-acid reductoisomerase (NADP(+)) (EC 1.1.1.86); ketol-acid reductoisomerase [NAD(P)(+)] (EC 1.1.1.383). Genes: ilvC (MAE01_03940, A0A511AAK6)
  (2R)-2,3-dihydroxy-3-methylbutanoate + NADP(+) = (2S)-2-acetolactate + NADPH + H(+) [RHEA:22068]
  (2R,3R)-2,3-dihydroxy-3-methylpentanoate + NADP(+) = (S)-2-ethyl-2-hydroxy-3-oxobutanoate + NADPH + H(+) [RHEA:13493]
Step 3 of 4: dihydroxy-acid dehydratase (EC 4.2.1.9). Genes: ilvD (MAE01_03910, A0A511AAK7)
  (2R)-2,3-dihydroxy-3-methylbutanoate = 3-methyl-2-oxobutanoate + H2O [RHEA:24809]
  (2R,3R)-2,3-dihydroxy-3-methylpentanoate = (S)-3-methyl-2-oxopentanoate + H2O [RHEA:27694]
Step 4 of 4: branched-chain-amino-acid transaminase (EC 2.6.1.42). Genes: ilvE (MAE01_04040, A0A511AAM1)
  L-leucine + 2-oxoglutarate = 4-methyl-2-oxopentanoate + L-glutamate [RHEA:18321]
  L-isoleucine + 2-oxoglutarate = (S)-3-methyl-2-oxopentanoate + L-glutamate [RHEA:24801]
  L-valine + 2-oxoglutarate = 3-methyl-2-oxobutanoate + L-glutamate [RHEA:24813]
